GRIK4: predicted functional interactions
Reactome functional interaction network. Organism: Homo sapiens.

GRIK4 has a predicted functional interaction (classifier score) with GRID1 (0.89).